# Vancomycin resistance - Pseudomonas pergaminensis
KEGG pathway ppeg01502
Organism: Pseudomonas pergaminensis (Prokaryotes > Bacteria > other Gammaproteobacteria > Pseudomonas)
Genes are placed on KEGG's reference pathway by orthology. The organism may not use every step.
Only part of this genome's gene assignments is listed here.
Class: Human Diseases > Drug resistance: antimicrobial

Genes
  mraY (KUA23_04920): phospho-N-acetylmuramoyl-pentapeptide-transferase [K01000; EC 2.7.8.13]
  alr (KUA23_29195): alanine racemase [K01775; EC 5.1.1.1]
  ddlA (KUA23_03715): D-alanine--D-alanine ligase [K01921; EC 6.3.2.4]
  KUA23_04945: D-alanine--D-alanine ligase [K01921; EC 6.3.2.4]
  murF (KUA23_04915): UDP-N-acetylmuramoyl-tripeptide--D-alanyl-D-alanine ligase [K01929; EC 6.3.2.10]
  murG (KUA23_04935): undecaprenyldiphospho-muramoylpentapeptide beta-N-acetylglucosaminyltransferase [K02563; EC 2.4.1.227]
